superpathway of scopolin and esculin biosynthesis

Organism: Solanum pennellii
Source: SpennelliiCyc enzyme list, placed on PMN pathways by enzyme name (computationally predicted pathway/genome database)

Reaction steps:
[phenylpropanoid biosynthesis, initial reactions]
1. L-phenylalanine => trans-cinnamate + ammonium (EC 4.3.1.25, 4.3.1.24; PHENYLALANINE-AMMONIA-LYASE-RXN)
   enzyme: phenylalanine ammonia-lyase, encoded by Sopen09g002720, Sopen09g002730, Sopen09g002740, Sopen09g002750, Sopen03g007350, Sopen03g007390, Sopen03g021000, Sopen03g021010, Sopen10g005710, Sopen10g035560, Sopen05g034580
2. H+ + trans-cinnamate + dioxygen + NADPH => H2O + NADP+ + 4-coumarate (EC 1.14.13.11; TRANS-CINNAMATE-4-MONOOXYGENASE-RXN)
   enzyme: cinnamate 4-hydroxylase, encoded by Sopen06g033940, Sopen06g033950, Sopen05g027840
3. 4-coumarate => (E)-2,4-dihydroxycinnamate (EC 1; RXN-14167)
   no enzyme is linked to this step in the database
4. (E)-2,4-dihydroxycinnamate => (Z)-2,4-dihydroxycinnamate (EC 5.2; RXN-14166)
   no enzyme is linked to this step in the database
5. (Z)-2,4-dihydroxycinnamate => umbelliferone (RXN-14168)
   no enzyme is linked to this step in the database
6. umbelliferone => esculetin (RXN-14165)
   no enzyme is linked to this step in the database
7. S-adenosyl-L-methionine + esculetin => scopoletin + S-adenosyl-L-homocysteine + H+ (EC 2.1.1; RXN-13473)
   no enzyme is linked to this step in the database
8. H+ + 4-coumarate + NADPH + dioxygen => trans-caffeate + H2O + NADP+ (EC 1.14.14.96; RXN-1103)
   enzyme: 4-coumarte,NADPH:oxygen oxidoreductase (3-hydroxylating), encoded by Sopen10g005100
   follows step 2
9. S-adenosyl-L-methionine + trans-caffeate => H+ + ferulate + S-adenosyl-L-homocysteine (EC 2.1.1.68; RXN-1104)
   enzyme: caffeate O-methyltransferase, encoded by Sopen03g006050, Sopen03g021910, Sopen10g001090, Sopen04g026130, Sopen05g022660, Sopen05g025750, Sopen06g020340
10. ferulate + 2-oxoglutarate + dioxygen => (E)-6'-hydroxyferulate + succinate + CO2 (RXN-14071)
   no enzyme is linked to this step in the database
11. (E)-6'-hydroxyferulate => (Z)-6'-hydroxyferulate (EC 5.2; RXN-14070)
   no enzyme is linked to this step in the database
12. (Z)-6'-hydroxyferulate => scopoletin (RXN-14072)
   no enzyme is linked to this step in the database
13. UDP-α-D-glucose + scopoletin => H+ + scopolin + UDP (EC 2.4.1.128; SCOPOLETIN-GLUCOSYLTRANSFERASE-RXN)
   no enzyme is linked to this step in the database
   follows step 7
14. esculetin + D-glucopyranose <=> esculin + H2O (EC 2.4.1; RXN-13470)
   no enzyme is linked to this step in the database
   follows step 6

Genes (22): Sopen09g002720, Sopen09g002730, Sopen09g002740, Sopen09g002750, Sopen03g007350, Sopen03g007390, Sopen03g021000, Sopen03g021010, Sopen10g005710, Sopen10g035560, Sopen05g034580, Sopen06g033940, Sopen06g033950, Sopen05g027840, Sopen10g005100, Sopen03g006050, Sopen03g021910, Sopen10g001090, Sopen04g026130, Sopen05g022660, Sopen05g025750, Sopen06g020340

Identifier: PWY-7186
Synonyms: post-harvest physiological deterioration hydroxycoumarin and hydrocycoumarin glucoside biosynthesis; PPD hydroxycoumarin and hydrocycoumarin glucoside biosynthesis
Pathway class: Coumarins Biosynthesis
Sub-pathways: phenylpropanoid biosynthesis, initial reactions

Summary (from the reference record of this pathway):
General Background In cassava, rapid post-harvest physiological deterioration (PPD) causes significant losses for farmers each year. Cassava is an important staple food crop in developing countries and serves as the second highest source of calories in sub-Saharan Africa. Unfortunately, around a quarter of the annual cassava crop can be lost due to PPD in Africa [PMID 21526968]. Therefore, efforts are underway to characterize the biochemical pathways that contribute to PPD. The formation of scopolin,scopoletin, esculin, and esculetin begins in cassava plants shortly after they are cut and there is strong evidence that scopoletin contributes to the deterioration of cassava tubers. Scopoletin (7-hydroxy-6-methoxy coumarin) is a hydroxycoumarin. It is found in a number of plant species including Arabidopsis, cassava, sweet potato, sunflower, cotton and tobacco [PMID 19004461, 18547395]. Scopoletin is thought to be involved in plant defense responses. In tobacco, accumulation of scopoletin was shown to strongly correlate with tobacco mosaic virus-induced localized acquired resistance [PMID 12060240]. Scopoletin appears to have many pharmacological effects as well, such as antidepressant [PMID 20599906], anti-arthritic [PMID 21078410],and anti-gastro-esophageal inflammatory [PMID 21163341]. It may also help to ameliorate insulin resistance [PMID 20886413] treat of hypertriglyceridemia [PMID 17786283]. In addition, it was also shown to have antitermite activity [PMID 20563628]. About This Pathway Despite the importance of this pathway for plant and human health, many details on the reactions and enzymes involved in scopolin and scopoletin biosynythesis remain unclear, and may differ between different species. The first reaction, presumably catalyzed by a phenylalanine ammonia lyase in cassava, is likely found in all species. However, the downstream reactions including hydroxylations, isomerizations, etc., are generally less-well characterized and likely less conserved. For instance, genetic and biochemical evidence in Arabidopsis support the conclusion that in this species scopoletin is derived from feruloyl-CoA, not ferulate [PMID 18547395], as shown in the scopoletin biosynthesis parthway. However, experiments carried out using isotopically labeled substrates did not reveal a CoA dependence for scopolin biosynthesis in cassava as depicted in this pathway [PMID 19004461]. At least three different biosynthetic routes for scopolin have been suggested [PMID 19004461] however, isotopic feeding experiments reveal that the dominant pathway for scopolin biosynthesis proceeds through ferulate. In contrast, esculetin and esculin are primarily made via 2'4'-dihydroxycinnamate. Only a small amount of esculetin is methylated to form scopoletin in Manihot esculenta [PMID 19004461].
